A KEGG organism pathway
Organism: Acidithiobacillus ferriphilus (Prokaryotes > Bacteria > other Pseudomonadota > Acidithiobacillus)
Projected from a reference pathway through KEGG orthologs, so not all of it need apply to this organism.

[Reaction sequence 1]
1) D-Fructose 6-phosphate => D-Glucosamine 6-phosphate. L-Glutamine + D-Fructose 6-phosphate <=> L-Glutamate + D-Glucosamine 6-phosphate (R00768, EC 2.6.1.16). Catalysed by glutamine---fructose-6-phosphate transaminase (isomerizing): glmS (K1Y48_05170).
2) D-Glucosamine 6-phosphate <=> alpha-D-Glucosamine 1-phosphate. alpha-D-Glucosamine 1-phosphate <=> D-Glucosamine 6-phosphate (R02060, EC 5.4.2.10). Catalysed by phosphoglucosamine mutase: glmM (K1Y48_02025).
3) alpha-D-Glucosamine 1-phosphate => N-Acetyl-alpha-D-glucosamine 1-phosphate. Acetyl-CoA + alpha-D-Glucosamine 1-phosphate <=> CoA + N-Acetyl-alpha-D-glucosamine 1-phosphate (R05332, EC 2.3.1.157). Catalysed by bifunctional UDP-N-acetylglucosamine pyrophosphorylase / glucosamine-1-phosphate N-acetyltransferase: glmU (K1Y48_05165).
4) N-Acetyl-alpha-D-glucosamine 1-phosphate => UDP-N-acetyl-alpha-D-glucosamine. UTP + N-Acetyl-alpha-D-glucosamine 1-phosphate <=> Diphosphate + UDP-N-acetyl-alpha-D-glucosamine (R00416, EC 2.7.7.23). Catalysed by bifunctional UDP-N-acetylglucosamine pyrophosphorylase / glucosamine-1-phosphate N-acetyltransferase: glmU.
5) UDP-N-acetyl-alpha-D-glucosamine => UDP-N-acetyl-3-(1-carboxyvinyl)-D-glucosamine. Phosphoenolpyruvate + UDP-N-acetyl-alpha-D-glucosamine <=> UDP-N-acetyl-3-(1-carboxyvinyl)-D-glucosamine + Orthophosphate (R00660, EC 2.5.1.7). Catalysed by UDP-N-acetylglucosamine 1-carboxyvinyltransferase: murA (K1Y48_06850).
6) UDP-N-acetyl-3-(1-carboxyvinyl)-D-glucosamine => UDP-N-acetylmuramate. UDP-N-acetylmuramate + NAD+ <=> UDP-N-acetyl-3-(1-carboxyvinyl)-D-glucosamine + NADH + H+ (R03191, EC 1.3.1.98). Catalysed by UDP-N-acetylmuramate dehydrogenase: murB (K1Y48_07325). Alternatively: UDP-N-acetylmuramate + NADP+ <=> UDP-N-acetyl-3-(1-carboxyvinyl)-D-glucosamine + NADPH + H+ (R03192, EC 1.3.1.98). Catalysed by UDP-N-acetylmuramate dehydrogenase: murB.

[Reaction sequence 2]
1) 1,6-Anhydro-N-acetyl-beta-muramate => N-Acetylmuramic acid 6-phosphate. ATP + 1,6-Anhydro-N-acetyl-beta-muramate + H2O <=> ADP + N-Acetylmuramic acid 6-phosphate (R12755, EC 2.7.1.170). Catalysed by anhydro-N-acetylmuramic acid kinase: K1Y48_07125.
2) N-Acetylmuramic acid 6-phosphate => N-Acetylmuramate. N-Acetylmuramic acid 6-phosphate + H2O <=> N-Acetylmuramate + Orthophosphate (R11785, EC 3.1.3.105). Catalysed by N-acetyl-D-muramate 6-phosphate phosphatase: K1Y48_10540.
3) N-Acetylmuramate => N-Acetylmuramic acid alpha-1-phosphate. N-Acetylmuramate + ATP <=> N-Acetylmuramic acid alpha-1-phosphate + ADP (R11024, EC 2.7.1.221). Catalysed by N-acetylmuramate 1-kinase: K1Y48_06880.
4) N-Acetylmuramic acid alpha-1-phosphate => UDP-N-acetylmuramate. N-Acetylmuramic acid alpha-1-phosphate + UTP <=> UDP-N-acetylmuramate + Diphosphate (R11025, EC 2.7.7.99). Catalysed by N-acetyl-alpha-D-muramate 1-phosphate uridylyltransferase: K1Y48_06885.

[Reaction sequence 3]
1) alpha-D-Glucose => alpha-D-Glucose 6-phosphate. ATP + alpha-D-Glucose <=> ADP + alpha-D-Glucose 6-phosphate (R01786, EC 2.7.1.2). Catalysed by glucokinase: K1Y48_03120.
2) alpha-D-Glucose 6-phosphate <=> D-Glucose 1-phosphate. D-Glucose 1-phosphate <=> alpha-D-Glucose 6-phosphate (R00959, EC 5.4.2.2). Catalysed by phosphoglucomutase: K1Y48_01495.
3) D-Glucose 1-phosphate <=> UDP-glucose. UTP + D-Glucose 1-phosphate <=> Diphosphate + UDP-glucose (R00289, EC 2.7.7.9). Catalysed by UTP--glucose-1-phosphate uridylyltransferase: galU (K1Y48_00270), galU (K1Y48_02405).

[Reaction sequence 4]
1) D-Fructose 6-phosphate <=> D-Mannose 6-phosphate. D-Mannose 6-phosphate <=> D-Fructose 6-phosphate (R00772, EC 5.3.1.8). Catalysed by mannose-1-phosphate guanylyltransferase / mannose-6-phosphate isomerase: K1Y48_08120.
2) D-Mannose 6-phosphate <=> D-Mannose 1-phosphate (R01818, EC 5.4.2.8). Catalysed by phosphomannomutase: K1Y48_10830.
3) D-Mannose 1-phosphate <=> GDP-mannose. GTP + D-Mannose 1-phosphate <=> Diphosphate + GDP-mannose (R00885, EC 2.7.7.13). Catalysed by mannose-1-phosphate guanylyltransferase / mannose-6-phosphate isomerase: K1Y48_08120.

[Reaction sequence 5]
1) UDP-glucose => UDP-glucuronate. UDP-glucose + H2O + 2 NAD+ <=> UDP-glucuronate + 2 NADH + 2 H+ (R00286, EC 1.1.1.22). Catalysed by UDPglucose 6-dehydrogenase: K1Y48_01715, K1Y48_11100.
2) UDP-glucuronate <=> UDP-D-galacturonate (R01385, EC 5.1.3.6). Catalysed by UDP-glucuronate 4-epimerase: K1Y48_01760, K1Y48_11210.

[Further reactions]
* UDP-glucose <=> UDP-alpha-D-galactose (R00291, EC 5.1.3.2). Catalysed by UDP-glucose 4-epimerase: K1Y48_01480.
* N-Acetyl-D-glucosamine => N-Acetyl-alpha-D-glucosamine 1-phosphate. N-Acetyl-D-glucosamine + ATP <=> N-Acetyl-alpha-D-glucosamine 1-phosphate + ADP (R08968, EC 2.7.1.162, 2.7.1.-). Catalysed by N-acetylmuramate 1-kinase: K1Y48_06880.
* Chitobiose => N-Acetyl-D-glucosamine. Chitobiose + H2O <=> 2 N-Acetyl-D-glucosamine (R00022, EC 3.2.1.52). Catalysed by beta-N-acetylhexosaminidase: nagZ (K1Y48_03045).
* alpha-D-Glucose 6-phosphate <=> beta-D-Fructose 6-phosphate (R02740, EC 5.3.1.9). Catalysed by glucose-6-phosphate isomerase: pgi (K1Y48_03530).
* alpha-D-Glucose 6-phosphate <=> D-Fructose 6-phosphate (R13199, EC 5.3.1.9). Catalysed by glucose-6-phosphate isomerase: pgi.
* D-Glucose 1-phosphate <=> ADP-glucose. ATP + D-Glucose 1-phosphate <=> Diphosphate + ADP-glucose (R00948, EC 2.7.7.27). Catalysed by glucose-1-phosphate adenylyltransferase: glgC (K1Y48_03105), glgC (K1Y48_05995).
* D-Glucose 1-phosphate <=> CDP-glucose. CTP + D-Glucose 1-phosphate <=> Diphosphate + CDP-glucose (R00956, EC 2.7.7.33). Catalysed by glucose-1-phosphate cytidylyltransferase: rfbF (K1Y48_03980).
* D-Glucose 1-phosphate => dTDP-glucose. dTTP + D-Glucose 1-phosphate <=> Diphosphate + dTDP-glucose (R02328, EC 2.7.7.24). Catalysed by glucose-1-phosphate thymidylyltransferase: rfbA (K1Y48_04960).
* UDP-glucose => UDP-6-sulfoquinovose. UDP-glucose + Sulfite <=> UDP-6-sulfoquinovose + H2O (R05775, EC 3.13.1.1). Catalysed by UDP-sulfoquinovose synthase: K1Y48_11980.
* D-Mannose => D-Mannose 6-phosphate. Protein N(pi)-phospho-L-histidine + D-Mannose <=> Protein histidine + D-Mannose 6-phosphate (R02630, EC 2.7.1.191). Catalysed by mannose PTS system EIIA component: K1Y48_06950.
* D-Fructose => D-Fructose 6-phosphate. ATP + D-Fructose <=> ADP + D-Fructose 6-phosphate (R00760, EC 2.7.1.4). Catalysed by fructokinase: K1Y48_11385.

The pathway described above: Amino sugar and nucleotide sugar metabolism - Acidithiobacillus ferriphilus
KEGG pathway afp00520
Class: Metabolism > Glycan biosynthesis and metabolism

[Modules complete in this genome]
* UDP-Glc biosynthesis, Glc => UDP-Glc (M00549)
* UDP-GlcNAc biosynthesis, prokaryotes, Fru-6P => UDP-GlcNAc (M00909)
* UDP-MurNAc biosynthesis, Fru-6P => UDP-MurNAc (M00995)
* UDP-GlcA/GalA biosynthesis, UDP-Glc => UDP-GlcA => UDP-GalA (M00999)
* UDP-MurNAc biosynthesis, anhMurNAc => UDP-MurNAc (M00996)
* GDP-Man biosynthesis, Fru-6P => GDP-Man (M01000)
